One subsystem of Minicystis-rosea (paromita98/RECONSTRUCTION-OF-GENOME-SCALE-METABOLIC-MODEL), a genome-scale metabolic model of Minicystis rosea: 25 reactions and 5 genes.

reaction | equation | compartment | EC | gene rule | PMID
Ethanol:NAD+ oxidoreductase | NAD + Ethanol ⇌ H+ + NADH + Acetaldehyde | cytosol | 1.1.1.1 | NZ_CP016211_1_3667514_3666414 | -
Glycerol:NAD+ oxidoreductase | NAD + Glycerol ⇌ H+ + NADH + D-Glyceraldehyde | cytosol | 1.1.1.21, 1.1.1.139 | NZ_CP016211_1_14617709_14618524 or NZ_CP016211_1_3667514_3666414 | -
Retinol:NAD+ oxidoreductase | NAD + Retinol ⇌ H+ + NADH + Retinal | cytosol | 1.1.1.1 | NZ_CP016211_1_3667514_3666414 | -
Propane-1,3-diol:NAD+ 1-oxidoreductase | H+ + NADH + Propanal ⇌ NAD + Optal | cytosol | 1.1.1.1 | NZ_CP016211_1_3667514_3666414 | -
Phenylethylalcohol:NAD+ oxidoreductase | NAD + 2-phenylethanol ⇌ H+ + NADH + alpha-Tolualdehyde | cytosol | 1.1.1.90 | NZ_CP016211_1_3667514_3666414 | -
(3S)-3-Methyl-2-oxopentanoate carboxy-lyase | H+ + 3MOP → CO2 + 2-Methylbutanal | cytosol | 4.1.1.72 | - | -
4-Hydroxyphenylethanol:NAD+ oxidoreductase | NAD + Tyrosol ⇌ H+ + NADH + 4-Hydroxyphenylacetaldehyde | cytosol | 1.1.1.90 | NZ_CP016211_1_3667514_3666414 | -
rxn03282 | NAD + 5beta-Cholestane-3alpha,7alpha,26-triol ⇌ H+ + NADH + 3alpha,7alpha-Dihydroxy-5beta-cholestan-26-al | cytosol | 1.1.1.1 | NZ_CP016211_1_3667514_3666414 | -
3,4-Dihydroxyphenylethyleneglycol:NAD+ oxidoreductase | NAD + 3,4-Dihydroxyphenylethyleneglycol ⇌ H+ + NADH + 3,4-Dihydroxymandelaldehyde | cytosol | 1.1.1.1 | NZ_CP016211_1_3667514_3666414 | -
3-Methylbutanol:NAD(P) oxidoreductase | NAD + Isoamyl alcohol ⇌ H+ + NADH + 3-Methylbutanal | cytosol | 1.1.1.1 | NZ_CP016211_1_3667514_3666414 | -
1-hydroxymethylnaphthalene:NAD+ oxidoreductase | NAD + 1-Naphthalenemethanol ⇌ H+ + NADH + 1-Naphthaldehyde | cytosol | 1.1.1.1 | NZ_CP016211_1_3667514_3666414 | -
(2-naphthyl)methanol:NAD+ oxidoreductase | NAD + (2-Naphthyl)methanol ⇌ H+ + NADH + 2-Naphthaldehyde | cytosol | 1.1.1.1 | NZ_CP016211_1_3667514_3666414 | -
Trichloroethanol:NAD+ oxidoreductase | H+ + NADH + Chloral hydrate → H2O + NAD + Trichloroethanol | cytosol | 1.1.1.1 | NZ_CP016211_1_3667514_3666414 | -
alcophosphamide:NAD+ oxidoreductase | H+ + NADH + Aldophosphamide ⇌ NAD + Alcophosphamide | cytosol | 1.1.1.1 | NZ_CP016211_1_3667514_3666414 | -
2-phenyl-1,3-propanediol monocarbamate:NAD+ oxidoreductase | NAD + 2-Phenyl-1,3-propanediol monocarbamate ⇌ H+ + NADH + 3-Carbamoyl-2-phenylpropionaldehyde | cytosol | 1.1.1.1 | NZ_CP016211_1_3667514_3666414 | -
4-hydroxy-5-phenyltetrahydro-1,3-oxazin-2-one:NAD+ oxidoreductase | NAD + 4-Hydroxy-5-phenyltetrahydro-1,3-oxazin-2-one ⇌ H+ + NADH + 5-Phenyl-1,3-oxazinane-2,4-dione | cytosol | 1.1.1.1 | NZ_CP016211_1_3667514_3666414 | -
trans-3-Chloro-2-propene-1-ol:NAD+ oxidoreductase | NAD + trans-3-Chloro-2-propene-1-ol ⇌ H+ + NADH + 3-Chloroallyl aldehyde | cytosol | 1.1.1.1 | NZ_CP016211_1_3667514_3666414 | -
cis-3-Chloro-2-propene-1-ol:NAD+ oxidoreductase | NAD + cis-3-Chloro-2-propene-1-ol ⇌ H+ + NADH + cis-3-Chloroallyl aldehyde | cytosol | 1.1.1.1 | NZ_CP016211_1_3667514_3666414 | -
pyruvate:pyruvate acetaldehydetransferase (decarboxylating) | 2 Pyruvate + H+ → CO2 + ALCTT | cytosol | 2.2.1.6, 4.1.3.18 | NZ_CP016211_1_3963416_3965014 or NZ_CP016211_1_9022750_9021158 | -
2-Acetolactate pyruvate-lyase (carboxylating) | ALCTT + TPP ⇌ Pyruvate + 2-Hydroxyethyl-ThPP | cytosol | 2.2.1.6, 4.1.3.18 | NZ_CP016211_1_3963416_3965014 or NZ_CP016211_1_9022750_9021158 | -
pyruvate:thiamin diphosphate acetaldehydetransferase (decarboxylating) | Pyruvate + H+ + TPP → CO2 + 2-Hydroxyethyl-ThPP | cytosol | 2.2.1.6, 4.1.3.18 | NZ_CP016211_1_260773_261744 and (NZ_CP016211_1_3963416_3965014 or NZ_CP016211_1_9022750_9021158) | -
(S)-2-Aceto-2-hydroxybutanoate pyruvate-lyase (carboxylating) | 2-Hydroxyethyl-ThPP + 2-Oxobutyrate ⇌ TPP + 2-Aceto-2-hydroxybutanoate | cytosol | 2.2.1.6, 4.1.3.18 | NZ_CP016211_1_3963416_3965014 or NZ_CP016211_1_9022750_9021158 | -
(S)-2-Acetolactate pyruvate-lyase (carboxylating) | TPP + (2S)-2-hydroxy-2-methyl-3-oxobutanoate ⇌ Pyruvate + 2-Hydroxyethyl-ThPP | cytosol | 2.2.1.6, 4.1.3.18 | NZ_CP016211_1_3963416_3965014 or NZ_CP016211_1_9022750_9021158 | -
pyruvate:2-oxobutanoate acetaldehydetransferase (decarboxylating) | Pyruvate + H+ + 2-Oxobutyrate → CO2 + 2-Aceto-2-hydroxybutanoate | cytosol | 2.2.1.6, 4.1.3.18 | NZ_CP016211_1_3963416_3965014 or NZ_CP016211_1_9022750_9021158 | -
pyruvate:pyruvate acetaldehydetransferase (decarboxylating) | 2 Pyruvate + H+ → CO2 + (2S)-2-hydroxy-2-methyl-3-oxobutanoate | cytosol | 2.2.1.6, 4.1.3.18 | NZ_CP016211_1_3963416_3965014 or NZ_CP016211_1_9022750_9021158 | -

Subsystem: pyruvate fermentation to isobutanol (engineered)